Nitrate reduction (assimilation) in Streptomyces liliifuscus

Class: Nitrogen metabolism. Proteins placed by automatic annotation (unreviewed entries).

Member: assimilatory sulfite reductase (ferredoxin) (EC 1.8.7.1). Genes: nirB (JEQ17_31510, A0A7T7KZ57)
  hydrogen sulfide + 6 oxidized [2Fe-2S]-[ferredoxin] + 3 H2O = sulfite + 6 reduced [2Fe-2S]-[ferredoxin] + 7 H(+) [RHEA:23132]
